# Protein homeostasis > ubiquitin-proteasome system > ubiquitin-fold protein deconjugation

Organism: Brassica oleracea
Source: MapMan bin assignment (PLAZA 5.0)

Protein homeostasis > ubiquitin-proteasome system > ubiquitin-fold protein deconjugation > ubiquitin deconjugation (64):
- BolC9t60002H
- BolC9t58330H
- BolC3t13908H
- BolC3t20102H
- BolC2t10260H
- BolC4t27958H
- BolC8t46959H
- BolC6t39007H
- BolC1t01081H
- BolC3t13386H
- BolC1t00092H
- BolC1t00794H
- BolC1t05283H
- BolC2t07490H
- BolC8t51485H
- BolC9t54014H
- BolC4t24563H
- BolC5t34270H
- BolC3t21348H
- BolC3t14865H
- BolC8t49397H
- BolC3t18318H
- BolC3t12746H
- BolC7t45859H
- BolC3t15820H
- BolC3t17507H
- BolC3t13686H
- BolC5t31964H
- BolC7t45389H
- BolC5t30256H
- BolC3t12864H
- BolC3t16800H
- BolC3t14640H
- BolC4t27959H
- BolC1t04155H
- BolC3t16960H
- BolC3t12700H
- BolC2t06241H
- BolC1t04957H
- BolC6t35793H
- BolC3t13109H
- BolC2t06425H
- BolC8t51348H
- BolC3t21154H
- BolC7t42231H
- BolC4t23225H
- BolC3t16814H
- BolC8t51651H
- BolC9t60078H
- BolC4t26973H
- BolC3t20037H
- BolC5t32548H
- BolC4t28373H
- BolC6t35706H
- BolC1t01917H
- BolC8t50940H
- BolC4t23922H
- BolC3t19725H
- BolC5t33971H
- BolC7t46285H
- BolC8t52736H
- BolC8t50076H
- BolC9t57831H
- BolC4t27203H

Protein homeostasis > ubiquitin-proteasome system > ubiquitin-fold protein deconjugation > SUMO deconjugation (15):
BolC7t45274H, BolC5t29630H, BolC8t48321H, BolC1t05569H, BolC1t05578H, BolC5t29532H, BolC4t25940H, BolC4t25507H, BolC4t25531H, BolC5t34677H, BolC1t00491H, BolC8t48942H, BolC7t40606H, BolC9t55101H, BolC3t18904H

Protein homeostasis > ubiquitin-proteasome system > ubiquitin-fold protein deconjugation > RUB deconjugation (27):
- BolC1t01081H
- BolC1t02162H
- BolC2t06607H
- BolC2t10406H
- BolC3t13386H
- BolC3t13765H
- BolC3t14638H
- BolC3t15555H
- BolC3t17208H
- BolC4t23951H
- BolC4t24015H
- BolC4t25750H
- BolC5t28796H
- BolC5t30902H
- BolC6t37886H
- BolC6t39007H
- BolC7t42612H
- BolC7t42709H
- BolC7t45389H
- BolC7t45977H
- BolC8t48099H
- BolC8t51181H
- BolC8t52924H
- BolC9t57609H
- BolC9t58136H
- BolC9t59128H
- BolC9t60208H

Protein homeostasis > ubiquitin-proteasome system > ubiquitin-fold protein deconjugation > UFM deconjugation (1):
- BolC8t49966H

Identifier: 19.2.3
Parent bin: Protein homeostasis > ubiquitin-proteasome system
Child terms with annotated genes: Protein homeostasis > ubiquitin-proteasome system > ubiquitin-fold protein deconjugation > ubiquitin deconjugation (64); Protein homeostasis > ubiquitin-proteasome system > ubiquitin-fold protein deconjugation > SUMO deconjugation (15); Protein homeostasis > ubiquitin-proteasome system > ubiquitin-fold protein deconjugation > RUB deconjugation (27); Protein homeostasis > ubiquitin-proteasome system > ubiquitin-fold protein deconjugation > UFM deconjugation (1)
